Lipid metabolism > lipid A biosynthesis > UDP-3-O-(3-hydroxymyristoyl)glucosamine N-acyltransferase (LpxD)
Physcomitrium patens, MapMan bin assignment (PLAZA 5.0)

Identifier: 5.6.3
Parent bin: Lipid metabolism > lipid A biosynthesis

Genes assigned to this bin (1):
- LOC112281647 (putative UDP-3-O-acylglucosamine N-acyltransferase 2, mitochondrial)
